Organism: Homo sapiens

Components:
FAAP100 (Fanconi anemia core complex-associated protein 100, UniProt Q0VG06)
BOLA3 (BolA-like protein 3, UniProt Q53S33)
GRK7 (Opsin kinase GRK7, UniProt Q8WTQ7)

hu.MAP: huMAP3_05331.1
Evidence: machine learning method evidence used in automatic assertion (ECO:0008004)

Complex: Predicted complex BOLA3-FAAP100-GRK7
Complex Portal accession: CPX-12093